# Cytoskeleton organisation > microtubular network > Kinesin microtubule-based motor protein activities > motor protein (Kinesin-4)

Organism: Davidia involucrata
Source: MapMan bin assignment (PLAZA 5.0)

Genes assigned to this bin (5):
Dinv26849 Dinv35931 Dinv39279 Dinv42614 Dinv44861

Identifier: 20.1.3.3
Parent bin: Cytoskeleton organisation > microtubular network > Kinesin microtubule-based motor protein activities
